superpathway of cholesterol biosynthesis (part 2 of 3)

Organism: Homo sapiens
Source: HumanCyc 17.1
This pathway was predicted computationally in this organism.

Reaction steps (part 2 of 3):
13. (3S)-2,3-epoxy-2,3-dihydrosqualene => lanosterol (EC 5.4.99.7; LANOSTEROL-SYNTHASE-RXN)
   enzyme: lanosterol synthase, encoded by LSS; located in endoplasmic reticulum; evidence: experimental, PMID 14766201. Note: The IC50 for the inhibitor Ro 48-8071 was 8.0 nM for the recombinant enzyme and 6.5 nM for the human liver microsome activity. The KD for the recombinant enzyme was 140 nM [PMID 14766201]. Lanosterol synthase ((S)-2,3-epoxysqualene mutase) catalyzes the cyclization of (S)-2,3-oxidosqualene to form lanosterol during sterol biosynthesis. The crystal structure of this enzyme had been determined [PMID 15525992]. A human liver cDNA was expressed in Saccharomyces cerevisiae strain SMY8. It coded for a polypeptide of 732 amino acids, with a predicted molecular weight of 83 kDa. Its amino acid sequence was 83.3% identical to that of Rattus norvegicus. It also complemented an erg7 yeast strain SMY8 [PMID 7639730]. A cDNA was also expressed in the yeast Pichia pastoris and the enzyme was purified. The molecular weight was 80,000 Da by SDS-PAGE; 85,690 Da predicted from sequence; 85,700 Da by mass spectral analysis; and 86 kDa by sedimentation equilibrium analysis in a analytical ultracentrifuge. It was determined to be most active as a monomer [PMID 14766201].
14. H+ + NADPH + oxygen + lanosterol => 14-hydroxylanosterol + H2O + NADP+ (EC 1.14.13.70; RXN66-303)
   enzyme: lanosterol,NADPH:oxygen oxidoreductase, encoded by CYP51A1; inhibited by ketoconazole, miconazole; located in endoplasmic reticulum; evidence: experimental, PMID 8399332. Note: In the reaction shown here, the 14α methyl group is oxidized to an alcohol intermediate. This has been shown for the enzyme from rat liver [PMID 2614264]. The cytochrome P450 proteins are monooxygenases which catalyze many reactions involved in drug metabolism and synthesis of cholesterol, steroids and other lipids. This endoplasmic reticulum protein participates in the synthesis of cholesterol by catalyzing the removal of the 14alpha-methyl group from lanosterol [PMID 8619637]. It is the only P450 enzyme for which homologous genes are found in all three eukaryotic phyla (fungi, plants, and animals), suggesting that this is one of the oldest cytochrome P450 genes [PMID 8797093]. Cloning of the human cDNA revealed a 93% amino acid sequence identity with the rat enzyme, showing that it is highly conserved [PMID 8797093, 8619637]. The molecular weight of the enzyme purified from human liver was determined by SDS-PAGE [PMID 8399332]. The gene was located at 7q21.2-q21.3 [PMID 8975714]. Active enzyme has been expressed in E. coli [PMID 8619637]. The enzyme has also been purified from human liver. Using 24,25-dihydrolanosterol as substrate, a Km of 27 μM, and a turnover number of 3.20 nmol/min/mg were obtained for the purified enzyme [PMID 8399332]. The activity of this enzyme has also been identified in microsomal preparations from human liver, kidney and lymphocytes, using 24,25 [3H} dihydrolanosterol as substrate. The antimycotic drugs miconazole and ketoconazole showed 10-20% inhibition of this activity [PMID 2043135].
15. 14-hydroxylanosterol + H+ + NADPH + oxygen => 2 H2O + 14-oxolanosterol + NADP+ (EC 1.14.13.70; RXN66-304)
   enzyme: 4,4-dimethyl-14α-hydroxymethyl-5α-cholesta-8,24-dien-3β-o,NADPH:oxygen oxidoreductasel, encoded by CYP51A1; located in endoplasmic reticulum; evidence: experimental, PMID 2614264, 8399332. Note: In this reaction, the alcohol intermediate is converted to an aldehyde. This has been shown for the enzyme from rat liver [PMID 2614264]. The cytochrome P450 proteins are monooxygenases which catalyze many reactions involved in drug metabolism and synthesis of cholesterol, steroids and other lipids. This endoplasmic reticulum protein participates in the synthesis of cholesterol by catalyzing the removal of the 14alpha-methyl group from lanosterol [PMID 8619637]. It is the only P450 enzyme for which homologous genes are found in all three eukaryotic phyla (fungi, plants, and animals), suggesting that this is one of the oldest cytochrome P450 genes [PMID 8797093]. Cloning of the human cDNA revealed a 93% amino acid sequence identity with the rat enzyme, showing that it is highly conserved [PMID 8797093, 8619637]. The molecular weight of the enzyme purified from human liver was determined by SDS-PAGE [PMID 8399332]. The gene was located at 7q21.2-q21.3 [PMID 8975714]. Active enzyme has been expressed in E. coli [PMID 8619637]. The enzyme has also been purified from human liver. Using 24,25-dihydrolanosterol as substrate, a Km of 27 μM, and a turnover number of 3.20 nmol/min/mg were obtained for the purified enzyme [PMID 8399332]. The activity of this enzyme has also been identified in microsomal preparations from human liver, kidney and lymphocytes, using 24,25 [3H} dihydrolanosterol as substrate. The antimycotic drugs miconazole and ketoconazole showed 10-20% inhibition of this activity [PMID 2043135].
16. 14-oxolanosterol + NADPH + oxygen => 14-demethyllanosterol + H2O + formate + NADP+ (EC 1.14.13.70; RXN66-305)
   enzyme: 4,4-dimethyl-14α-formyl-5α-cholesta-8,24-dien-3β-ol,NADPH:oxygen oxidoreductase (14-methyl cleaving), encoded by CYP51A1; located in endoplasmic reticulum; evidence: experimental, PMID 2007571, 8399332. Note: In rat liver microsomal preparations, the aldehyde intermediate is converted to a third, formyl ester intermediate (not shown), followed by decarbonylation with the release of formate [PMID 2007571]. The cytochrome P450 proteins are monooxygenases which catalyze many reactions involved in drug metabolism and synthesis of cholesterol, steroids and other lipids. This endoplasmic reticulum protein participates in the synthesis of cholesterol by catalyzing the removal of the 14alpha-methyl group from lanosterol [PMID 8619637]. It is the only P450 enzyme for which homologous genes are found in all three eukaryotic phyla (fungi, plants, and animals), suggesting that this is one of the oldest cytochrome P450 genes [PMID 8797093]. Cloning of the human cDNA revealed a 93% amino acid sequence identity with the rat enzyme, showing that it is highly conserved [PMID 8797093, 8619637]. The molecular weight of the enzyme purified from human liver was determined by SDS-PAGE [PMID 8399332]. The gene was located at 7q21.2-q21.3 [PMID 8975714]. Active enzyme has been expressed in E. coli [PMID 8619637]. The enzyme has also been purified from human liver. Using 24,25-dihydrolanosterol as substrate, a Km of 27 μM, and a turnover number of 3.20 nmol/min/mg were obtained for the purified enzyme [PMID 8399332]. The activity of this enzyme has also been identified in microsomal preparations from human liver, kidney and lymphocytes, using 24,25 [3H} dihydrolanosterol as substrate. The antimycotic drugs miconazole and ketoconazole showed 10-20% inhibition of this activity [PMID 2043135].
17. 14-demethyllanosterol + H+ + NADPH => 4,4-dimethylzymosterol + NADP+ (EC 1.3.1.70; RXN66-306)
   enzyme: Delta(14)-sterol reductase, encoded by TM7SF2; located in endoplasmic reticulum
   enzyme: 4,4-dimethyl-5α-cholesta-8,24-dien-3β-ol:NADP+ Δ14-oxidoreductase, encoded by LBR; inhibited by cis-fenpropimorph, 2,6-dimethyl-4-tridecyl-morpholine; located in nuclear inner membrane; evidence: experimental, PMID 9630650, 12618959. Note: Cultured skin fibroblasts from a patient with HEM/Greenberg skeletal dysplasis had elevated levels of cholesta-8,14-dien-3β-ol, suggesting accumulation of this sterol ring dien and deficiency of Δ14-sterol reductase activity. Genetic analysis showed a mutation in the LBR gene, encoding the lamin B receptor, that resulted in a truncated protein. Functional complementation of the defect by transfection with control LBR cDNA was demonstrated [PMID 12618959]. In addition, a human lamin B receptor cDNA complemented Δ14-sterol reductase deficient yeast strains that were defective in the yeast ERG24 gene product. Micromolar concentrations of fenpropimorph and tridemorph, inhibitors of sterol biosynthesis, inhibited the expressed activity [PMID 9630650]. Both the human HS07110 (lamin B receptor) and TM7SF2 genes have been hypothesized to code for the Δ14-sterol reductase of cholesterol biosynthesis. However, the demonstration of a mutation in the human LBR gene associated with HEM/Greenberg skeletal dysplasia, a disorder of cholesterol biosynthesis, strongly suggests that LBR is the correct gene [PMID 12618959]. LBR is predominantly located in the inner nuclear membrane [PMID 8157662], so its role in cholesterol biosynthesis in the ER remains to be explained.
18. 4,4-dimethylzymosterol + NAD(P)H + H+ + oxygen => NAD(P)+ + H2O + 4α-hydroxymethyl-4β-methyl-5α-cholesta-8,24-dien-3β-ol (EC 1.14.13.72; RXN66-310)
   enzyme: 4,4-dimethylzymosterol,NAD(P)H:oxygen oxidoreductase (hydroxylating), encoded by MSMO1; located in endoplasmic reticulum membrane; evidence: author statement, computational, PMID 240818, 8663358, 12668600. Note: This reaction involves formation of an alcohol intermediate from the first C4 methyl group. It has been shown for the enzyme from rat liver [PMID 240818]. A human homolog of the yeast ERG25 gene coding for methyl sterol oxidase was cloned from a human intestinal cDNA library. It showed a 38% identity and a 62% similarity to the yeast sequence, and was mapped to human chromosome 4q32-34 [PMID 8663358]. The protein contains a set of putative metal binding motifs with similarity to that seen in a family of membrane desaturases-hydroxylases. The protein is localized to the endoplasmic reticulum membrane and is believed to function in cholesterol biosynthesis.
19. NAD(P)H + H+ + oxygen + 4α-hydroxymethyl-4β-methyl-5α-cholesta-8,24-dien-3β-ol => NAD(P)+ + 4α-formyl-4β-methyl-5α-cholesta-8,24-dien-3β-ol + 2 H2O (EC 1.14.13.72; RXN66-311)
   enzyme: 4α-hydroxymethyl-4β-methyl-5α-cholesta-8,24-dien-3β-ol:oxygen oxidoreductase (hydroxylating), encoded by MSMO1; located in endoplasmic reticulum membrane; evidence: author statement, computational, PMID 240818, 8663358, 12668600. Note: This reaction involves conversion of the alcohol intermediate of the first C4 methyl group to an aldehyde intermediate. It has been shown for the enzyme from rat liver [PMID 240818]. A human homolog of the yeast ERG25 gene coding for methyl sterol oxidase was cloned from a human intestinal cDNA library. It showed a 38% identity and a 62% similarity to the yeast sequence, and was mapped to human chromosome 4q32-34 [PMID 8663358]. The protein contains a set of putative metal binding motifs with similarity to that seen in a family of membrane desaturases-hydroxylases. The protein is localized to the endoplasmic reticulum membrane and is believed to function in cholesterol biosynthesis.
20. 4α-formyl-4β-methyl-5α-cholesta-8,24-dien-3β-ol + NAD(P)H + oxygen => NAD(P)+ + 4α-carboxy-4β-methyl-5α-cholesta-8,24-dien-3β-ol + H2O (EC 1.14.13.72; RXN66-312)
   enzyme: 4α-formyl-4β-methyl-5α-cholesta-8,24-dien-3β-ol,NAD(P)H:oxygen oxidoreductase (hydroxylating, encoded by MSMO1; located in endoplasmic reticulum membrane; evidence: author statement, computational, PMID 240818, 8663358, 12668600. Note: This reaction involves conversion of the aldehyde intermediate of the first C4 methyl group to a carboxylate intermediate. It has been shown for the enzyme from rat liver [PMID 240818]. A human homolog of the yeast ERG25 gene coding for methyl sterol oxidase was cloned from a human intestinal cDNA library. It showed a 38% identity and a 62% similarity to the yeast sequence, and was mapped to human chromosome 4q32-34 [PMID 8663358]. The protein contains a set of putative metal binding motifs with similarity to that seen in a family of membrane desaturases-hydroxylases. The protein is localized to the endoplasmic reticulum membrane and is believed to function in cholesterol biosynthesis.
21. NAD(P)+ + 4α-carboxy-4β-methyl-5α-cholesta-8,24-dien-3β-ol => 3-keto-4-methylzymosterol + NAD(P)H + CO2 (EC 1.1.1.170; RXN66-313)
   enzyme: 4α-carboxy-4β-methyl-5α-cholesta-8,24-dien-3β-ol:NAD(P)+ 3-oxidoreductase, encoded by NSDHL; evidence: experimental, PMID 10710235. Note: This decarboxylation reaction removes the first C4 methyl group. Mutations in the gene encoding this enzyme cause CHILD syndrome (congenital hemidysplasia with ichthyosiform nevus and limb defects) [PMID 10710235]. This protein has been localized on the surface of lipid storage droplets, which are thought to originate from the endoplasmic reticulum [PMID 12837764]. The murine enzyme had been localized to both the endoplasmic reticulum and lipid storage droplets [PMID 14506130]. Mutations in the NSDHL gene cause CHILD syndrome, an X-linked dominant, male-lethal trait characterized by an inflammatory nevus with striking lateralization and strict midline demarcation, as well as ipsilateral hypoplasia of the body [PMID 10710235, 8828036].
22. 3-keto-4-methylzymosterol + H+ + NADPH => 4α-methyl-zymosterol + NADP+ (EC 1.1.1.270; RXN66-314)
   enzyme: 4α-methylzymosterol:NADP+ 3-oxidoreductase, encoded by HSD17B7; located in endoplasmic reticulum membrane; evidence: experimental, PMID 12829805. Note: A recombinant human GST-fusion protein was shown to convert the 3-ketosteroid substrate zymosterone, to zymosterol [PMID 12829805]. In this reaction, the first C3 ketone intermediate is reduced to an alcohol. The 17-β-hydroxysteroid dehydrogenase enzyme (EC 1.1.1.62) oxidizes or reduces the hydroxy/keto group on C17 of estrogens and androgens in mammals and regulates the biologic potency of these steroids. In addition to its 17β-hydroxysteroid dehydrogenase activity, the product of the HS05604 gene contains the 3-ketosteroid reductase activity (EC 1.1.1.270) of cholesterol biosynthesis. The evidence supporting this function included phylogenetic analysis, demonstration of 3-ketosteroid reductase activity, and complementation studies in a yeast YLR100W deficient strain, SDG110. Expression analysis studies during mouse embryonic development were also done [PMID 12829805]. The human RODH gene (alias HSE), coding for 3-hydroxysteroid epimerase, has also been reported to have 3-ketosteroid reductase activity, although its specific role was unclear [PMID 11513953]. The molecular weight was calculated from translated cDNA sequence. The enzyme is a member of the short-chain alcohol dehydrogenase (SCAD) family [PMID 10544267].
23. 4α-methyl-zymosterol + NAD(P)H + H+ + oxygen => NAD(P)+ + H2O + 4α-hydroxymethyl-5α-cholesta-8,24-dien-3β-ol (EC 1.14.13.72; RXN66-315)
   enzyme: 4-α-methylzymosterol,NAD(P)H:oxygen oxidoreductase (hydroxylating), encoded by MSMO1; located in endoplasmic reticulum membrane; evidence: author statement, computational, PMID 240818, 8663358, 12668600. Note: This reaction involves formation of an alcohol intermediate from the second C4 methyl group. It has been shown for the enzyme from rat liver [PMID 240818]. A human homolog of the yeast ERG25 gene coding for methyl sterol oxidase was cloned from a human intestinal cDNA library. It showed a 38% identity and a 62% similarity to the yeast sequence, and was mapped to human chromosome 4q32-34 [PMID 8663358]. The protein contains a set of putative metal binding motifs with similarity to that seen in a family of membrane desaturases-hydroxylases. The protein is localized to the endoplasmic reticulum membrane and is believed to function in cholesterol biosynthesis.
24. NAD(P)H + H+ + 4α-hydroxymethyl-5α-cholesta-8,24-dien-3β-ol + oxygen => NAD(P)+ + 4α-formyl-5α-cholesta-8,24-dien-3β-ol + 2 H2O (EC 1.14.13.72; RXN66-316)
   enzyme: 4α-hydroxymethyl-5α-cholesta-8,24-dien-3β-ol,NAD(P)H:oxygen oxidoreductase (hydroxylating), encoded by MSMO1; located in endoplasmic reticulum membrane; evidence: author statement, computational, PMID 240818, 8663358, 12668600. Note: This reaction involves conversion of the alcohol intermediate of the second C4 methyl group to an aldehyde intermediate. It has been shown for the enzyme from rat liver [PMID 240818]. A human homolog of the yeast ERG25 gene coding for methyl sterol oxidase was cloned from a human intestinal cDNA library. It showed a 38% identity and a 62% similarity to the yeast sequence, and was mapped to human chromosome 4q32-34 [PMID 8663358]. The protein contains a set of putative metal binding motifs with similarity to that seen in a family of membrane desaturases-hydroxylases. The protein is localized to the endoplasmic reticulum membrane and is believed to function in cholesterol biosynthesis.
   follows step 19
25. 4α-formyl-5α-cholesta-8,24-dien-3β-ol + NAD(P)H + oxygen => NAD(P)+ + H2O + 4α-carboxy-5α-cholesta-8,24-dien-3β-ol (EC 1.14.13.72; RXN66-317)
   enzyme: 4α-formyl-5α-cholesta-8,24-dien-3β-ol,NAD(P)H:oxygen oxidoreductase (hydroxylating), encoded by MSMO1; located in endoplasmic reticulum membrane; evidence: author statement, computational, PMID 240818, 8663358, 12668600. Note: This reaction involves conversion of the aldehyde intermediate of the second C4 methyl group to a carboxylate intermediate. It has been shown for the enzyme from rat liver [PMID 240818]. A human homolog of the yeast ERG25 gene coding for methyl sterol oxidase was cloned from a human intestinal cDNA library. It showed a 38% identity and a 62% similarity to the yeast sequence, and was mapped to human chromosome 4q32-34 [PMID 8663358]. The protein contains a set of putative metal binding motifs with similarity to that seen in a family of membrane desaturases-hydroxylases. The protein is localized to the endoplasmic reticulum membrane and is believed to function in cholesterol biosynthesis.
26. NAD(P)+ + 4α-carboxy-5α-cholesta-8,24-dien-3β-ol => NAD(P)H + 5α-cholesta-8,24-dien-3-one + CO2 (EC 1.1.1.170; RXN66-318)
   enzyme: 4α-carboxy-5α-cholesta-8,24-dien-3β-ol:NAD(P)+ 3-oxidoreductase, encoded by NSDHL; evidence: experimental, PMID 10710235. Note: This decarboxylation reaction removes the second C4 methyl group. This protein has been localized on the surface of lipid storage droplets, which are thought to originate from the endoplasmic reticulum [PMID 12837764]. The murine enzyme had been localized to both the endoplasmic reticulum and lipid storage droplets [PMID 14506130]. Mutations in the NSDHL gene cause CHILD syndrome, an X-linked dominant, male-lethal trait characterized by an inflammatory nevus with striking lateralization and strict midline demarcation, as well as ipsilateral hypoplasia of the body [PMID 10710235, 8828036].
27. H+ + 5α-cholesta-8,24-dien-3-one + NADPH => zymosterol + NADP+ (EC 1.1.1.270; RXN66-319)
   enzyme: 5α-cholesta-8,24-dien-3-one reductase, encoded by HSD17B7; located in endoplasmic reticulum membrane; evidence: experimental, PMID 12829805. Note: In this reaction, the second C3 ketone intermediate is reduced to an alcohol. The 17-β-hydroxysteroid dehydrogenase enzyme (EC 1.1.1.62) oxidizes or reduces the hydroxy/keto group on C17 of estrogens and androgens in mammals and regulates the biologic potency of these steroids. In addition to its 17β-hydroxysteroid dehydrogenase activity, the product of the HS05604 gene contains the 3-ketosteroid reductase activity (EC 1.1.1.270) of cholesterol biosynthesis. The evidence supporting this function included phylogenetic analysis, demonstration of 3-ketosteroid reductase activity, and complementation studies in a yeast YLR100W deficient strain, SDG110. Expression analysis studies during mouse embryonic development were also done [PMID 12829805]. The human RODH gene (alias HSE), coding for 3-hydroxysteroid epimerase, has also been reported to have 3-ketosteroid reductase activity, although its specific role was unclear [PMID 11513953]. The molecular weight was calculated from translated cDNA sequence. The enzyme is a member of the short-chain alcohol dehydrogenase (SCAD) family [PMID 10544267].
28. zymosterol => 5α-cholesta-7,24-dien-3β-ol (EC 5.3.3.5; RXN66-320)
   enzyme: Δ8Δ24-cholestadien-3β-ol Δ7-Δ8-isomerase, encoded by EBP; inhibited by 2,6-dimethyl-4-tridecyl-morpholine (competitive), emopamil (competitive), 25-azacholesterol (competitive), tamoxifen (competitive); evidence: experimental, PMID 10391219, 9894009, 12133002. Note: EBP gene mutations cause Conradi-Hunermann syndrome, (also known as Happle syndrome or CDPX2), a disorder of cholesterol biosynthesis [PMID 10391219]. Recombinant human emopamil binding protein expressed in a sterol Δ8-Δ7 isomerase deficient strain of Saccharomyces cerevisiae (erg2-3), functionally complemented this mutation. Site directed mutagenesis was used to identify amino acid residues required for catalytic activity [PMID 9894009]. Recombinant human enzyme was overexpressed in erg2 Saccharomyces cerevisiae cells, and showed functional complementation of the mutation. The enzyme was purified and characterized. The Vmax for zymosterol was 243 nmol min^-1 mg^-1. The temperature optimum was 35-45 deg. C. No cofactors were required, and the reaction was reversible. The ΔGo' for the forward isomerization reaction was -6.5 kJ/mol. Competitive inhibitors 25-azacholesterol, tridemorph, emopamil, and tamoxifen gave Ki values of 21 μM, 1 μM, 2 μM and 1 μM, respectively [PMID 12133002]. The subunit molecular weight was determined by SDS-PAGE and Western blotting. The single band suggested a tetramer of 4 identical subunits. MALDI-TOF mass spectroscopy also gave a molecular mass of 26.7 kD [PMID 12133002].
29. H+ + 5α-cholesta-7,24-dien-3β-ol + NADPH => NADP+ + lathosterol (EC 1.3.1.72; RXN66-321)
   enzyme: lathosterol:NADP+ Δ24-oxidoreductase, encoded by DHCR24; activated by 1-naphthalenesulfonamide, n-(6-aminohexyl)-5- chloro- (allosteric); inhibited by trifluoperazine; located in endoplasmic reticulum membrane; evidence: experimental, PMID 11519011, 3037232. Note: Data suggest that the calmodulin antagonists trifluoperazine, and 1-naphthalenesulfonamide, n-(6-aminohexyl)-5- chloro-, inhibit this enzyme in human hepatoma (HepG2) cells and human skin fibroblasts [PMID 3037232]. Mutations in the DHCR24 gene have been shown to cause desmosterolosis, a disorder of cholesterol metabolism [PMID 11519011]. Comment from LocusLink [PMID 11125071]: Summary: The enzyme 3-beta-hydroxysterol delta-24-reductase (DHCR24), a member of the flavin adenine dinucleotide (FAD)-dependent oxidoreductases, catalyzes the reduction of the delta-24 double bond of sterol intermediates during cholesterol biosynthesis.[supplied by OMIM]
30. H+ + NADPH + lanosterol => 24,25-dihydrolanosterol + NADP+ (EC 1.3.1.72; RXN66-10)
   enzyme: 24,25-dihydrolanosterol:NADP+ Δ24-oxidoreductase, encoded by DHCR24; located in endoplasmic reticulum membrane; evidence: experimental, PMID 3356951, 3746668, 1577721. Note: Comment from LocusLink [PMID 11125071]: Summary: The enzyme 3-beta-hydroxysterol delta-24-reductase (DHCR24), a member of the flavin adenine dinucleotide (FAD)-dependent oxidoreductases, catalyzes the reduction of the delta-24 double bond of sterol intermediates during cholesterol biosynthesis.[supplied by OMIM]
   follows step 13
31. 24,25-dihydrolanosterol + H+ + NADPH + oxygen => H2O + 4,4-dimethyl-14α-hydroxymethyl-5α-cholesta-8-en-3β-ol + NADP+ (EC 1.14.13.70; RXN66-11)
   enzyme: 24,25-dihydrolanosterol,NADPH:oxygen oxidoreductase, encoded by CYP51A1; located in endoplasmic reticulum; evidence: experimental, PMID 2043135. Note: The cytochrome P450 proteins are monooxygenases which catalyze many reactions involved in drug metabolism and synthesis of cholesterol, steroids and other lipids. This endoplasmic reticulum protein participates in the synthesis of cholesterol by catalyzing the removal of the 14alpha-methyl group from lanosterol [PMID 8619637]. It is the only P450 enzyme for which homologous genes are found in all three eukaryotic phyla (fungi, plants, and animals), suggesting that this is one of the oldest cytochrome P450 genes [PMID 8797093]. Cloning of the human cDNA revealed a 93% amino acid sequence identity with the rat enzyme, showing that it is highly conserved [PMID 8797093, 8619637]. The molecular weight of the enzyme purified from human liver was determined by SDS-PAGE [PMID 8399332]. The gene was located at 7q21.2-q21.3 [PMID 8975714]. Active enzyme has been expressed in E. coli [PMID 8619637]. The enzyme has also been purified from human liver. Using 24,25-dihydrolanosterol as substrate, a Km of 27 μM, and a turnover number of 3.20 nmol/min/mg were obtained for the purified enzyme [PMID 8399332]. The activity of this enzyme has also been identified in microsomal preparations from human liver, kidney and lymphocytes, using 24,25 [3H} dihydrolanosterol as substrate. The antimycotic drugs miconazole and ketoconazole showed 10-20% inhibition of this activity [PMID 2043135].
